Glutathione metabolism - Tenacibaculum todarodis
KEGG pathway ten00480
Organism: Tenacibaculum todarodis (Prokaryotes > Bacteria > Bacteroidota > Tenacibaculum)
Projected from a reference pathway through KEGG orthologs, so not all of it need apply to this organism.
Only part of this genome's gene assignments is listed here.
Class: Metabolism > Metabolism of other amino acids

## Reactions
* gamma-L-Glutamyl-L-cysteine => Glutathione. ATP + gamma-L-Glutamyl-L-cysteine + Glycine <=> ADP + Orthophosphate + Glutathione (R00497, EC 6.3.2.3). Catalysed by glutathione synthase: LPB136_05540.
* Glutathione => Glutathione disulfide. Hydrogen peroxide + 2 Glutathione <=> Glutathione disulfide + 2 H2O (R00274, EC 1.11.1.9). Catalysed by glutathione peroxidase: LPB136_00735.
* Glutathione => Cys-Gly + L-Glutamate. Glutathione + H2O <=> Cys-Gly + L-Glutamate (R00494, EC 3.4.19.13). Catalysed by gamma-glutamyltranspeptidase / glutathione hydrolase: LPB136_05700.
* Cys-Gly => Glycine + L-Cysteine. Cys-Gly + H2O <=> L-Cysteine + Glycine (R00899, EC 3.4.11.2). Catalysed by aminopeptidase N: LPB136_03415, LPB136_13175.
* Glutathione + L-Amino acid => (5-L-Glutamyl)-L-amino acid + Cys-Gly. Glutathione + L-Amino acid <=> Cys-Gly + (5-L-Glutamyl)-L-amino acid (R01262, EC 2.3.2.2). Catalysed by gamma-glutamyltranspeptidase / glutathione hydrolase: LPB136_05700.
* R-S-Glutathione => R-S-Cysteinylglycine + L-Glutamate. R-S-Glutathione + H2O <=> R-S-Cysteinylglycine + L-Glutamate (R03916, EC 2.3.2.2). Catalysed by gamma-glutamyltranspeptidase / glutathione hydrolase: LPB136_05700.
* R-S-Cysteinylglycine => S-Substituted L-cysteine + Glycine. R-S-Cysteinylglycine + H2O <=> S-Substituted L-cysteine + Glycine (R04951, EC 3.4.11.2). Catalysed by aminopeptidase N: LPB136_03415, LPB136_13175.
* NADP+ => NADPH. Isocitrate + NADP+ <=> 2-Oxoglutarate + CO2 + NADPH + H+ (R00267, EC 1.1.1.42). Catalysed by isocitrate dehydrogenase: LPB136_05730.
* NADP+ => NADPH. 6-Phospho-D-gluconate + NADP+ <=> D-Ribulose 5-phosphate + CO2 + NADPH + H+ (R01528, EC 1.1.1.44). Catalysed by 6-phosphogluconate dehydrogenase: LPB136_03125.
